Pathway: Two-component system - Haloarcula sp. JP-L23
KEGG pathway halj02020
Organism: Haloarcula sp. JP-L23 (Prokaryotes > Archaea > Methanobacteriota > Haloarcula)
The steps and any description are KEGG's general ones. This genome's genes are matched to them by orthology.
Class: Environmental Information Processing > Signal transduction

[Interactions and regulation (reference wiring, genes placed by orthology)]
  Key: -> activation, -| inhibition, => induced expression, =| repressed expression, --- binding, -+- dissociation, ..> indirect effect, -/- lost interaction, ... state change.
  the complex of G9465_01925 [mcp] group (G9465_01925 [mcp], G9465_02745 [mcp], G9465_05330 [mcp], G9465_06125 [mcp], G9465_07570 [mcp], G9465_08555 [mcp], G9465_08710 [mcp], G9465_09615 [mcp], G9465_11210 [mcp], G9465_11305 [mcp], G9465_16300 [mcp], G9465_18400 [mcp]) + G9465_04350 [cheW]/G9465_15185 [cheW]/G9465_18395 [cheW] -> G9465_04395 [cheY]; G9465_04345 [cheB] (phosphorylation)
  G9465_04345 [cheB] -| G9465_01925 [mcp] group (demethylation)
  G9465_04335 [cheR] -> G9465_01925 [mcp] group (methylation)

[Genes]
  G9465_17060: alkaline phosphatase [K01113; EC 3.1.3.1]
  G9465_20825: alkaline phosphatase [K01113; EC 3.1.3.1]
  G9465_04630: phosphate ABC transporter substrate-binding protein [K02040]
  pstS (G9465_15305): phosphate ABC transporter substrate-binding protein PstS family protein [K02040]
  G9465_24010: C4-dicarboxylate ABC transporter permease [K07793]
  G9465_24005: tripartite tricarboxylate transporter TctB family protein [K07794]
  G9465_23990: tripartite tricarboxylate transporter substrate binding protein [K07795]
  G9465_15960: cytochrome AA3 biosynthesis protein [K02259; EC 1.17.99.9]
  G9465_15150: glycoside hydrolase family 68 protein [K00692; EC 2.4.1.10]
  G9465_13575: triphosphoribosyl-dephospho-CoA synthase [K05966; EC 2.4.2.52]
  G9465_09800: molybdopterin-dependent oxidoreductase [K00370; EC 1.7.5.1, 1.7.99.-]
  G9465_13805: molybdopterin-dependent oxidoreductase [K00370; EC 1.7.5.1, 1.7.99.-]
  G9465_09805: respiratory nitrate reductase subunit beta [K00371; EC 1.7.5.1, 1.7.99.-]
  G9465_13800: selenate reductase [K00371; EC 1.7.5.1, 1.7.99.-]
  G9465_02220: P-II family nitrogen regulator [K04751]
  glnA (G9465_03695): type I glutamate--ammonia ligase [K01915; EC 6.3.1.2]
  G9465_21085: glutamine synthetase [K01915; EC 6.3.1.2]
  G9465_09050: 3-ketoacyl-CoA thiolase [K00626; EC 2.3.1.9]
  G9465_09095: thiolase family protein [K00626; EC 2.3.1.9]
  G9465_11490: thiolase family protein [K00626; EC 2.3.1.9]
  G9465_18160: thiolase family protein [K00626; EC 2.3.1.9]
  G9465_21940: thiolase domain-containing protein [K00626; EC 2.3.1.9]
  G9465_23120: 3-ketoacyl-CoA thiolase [K00626; EC 2.3.1.9]
  G9465_04335: protein-glutamate O-methyltransferase CheR [K00575; EC 2.1.1.80]
  G9465_01925: HAMP domain-containing protein [K03406]
  G9465_02745: methyl-accepting chemotaxis protein [K03406]
  G9465_05330: HAMP domain-containing protein [K03406]
  G9465_06125: methyl-accepting chemotaxis protein [K03406]
  G9465_07570: methyl-accepting chemotaxis protein [K03406]
  G9465_08555: methyl-accepting chemotaxis protein [K03406]
  G9465_08710: PAS domain-containing protein [K03406]
  G9465_09615: HAMP domain-containing protein [K03406]
  G9465_11210: extracellular solute-binding protein [K03406]
  G9465_11305: methyl-accepting chemotaxis protein [K03406]
  G9465_16300: methyl-accepting chemotaxis protein [K03406]
  G9465_18400: methyl-accepting chemotaxis protein [K03406]
  G9465_04350: purine-binding chemotaxis protein CheW [K03408]
  G9465_15185: chemotaxis protein CheW [K03408]
  G9465_18395: purine-binding chemotaxis protein CheW [K03408]
  G9465_04395: response regulator [K03413]
  G9465_04345: chemotaxis response regulator protein-glutamate methylesterase [K03412; EC 3.1.1.61, 3.5.1.44]
  G9465_21050: TRAP transporter substrate-binding protein [K11688]
  G9465_24080: TRAP transporter substrate-binding protein [K11688]
  G9465_21045: TRAP transporter small permease subunit [K11689]
  G9465_24085: TRAP transporter small permease [K11689]
  G9465_21040: TRAP transporter large permease [K11690]
  G9465_24090: TRAP transporter large permease [K11690]
